L-arginine biosynthesis in Crocodylus porosus

Class: Amino-acid biosynthesis. Proteins placed by automatic annotation (unreviewed entries).

Other members. Genes: ENSCPRG00005004082.1 (A0A7M4E8G6)
